CTP biosynthesis via de novo pathway in Fusarium mangiferae

Class: Pyrimidine metabolism. Proteins placed by automatic annotation (unreviewed entries).

Sub-pathway: CTP from UDP
Step 2 of 2: CTP synthase (glutamine hydrolyzing) (EC 6.3.4.2). Genes: FMAN_06187 (A0A1L7SQ25)
  UTP + L-glutamine + ATP + H2O = CTP + L-glutamate + ADP + phosphate + 2 H(+) [RHEA:26426]
